Pathway: Sulfur relay system - Bradyrhizobium brasilense CB627
KEGG pathway bbra04122
Organism: Bradyrhizobium brasilense CB627 (Prokaryotes > Bacteria > Alphaproteobacteria > Bradyrhizobium)
Genes are placed on KEGG's reference pathway by orthology. The organism may not use every step.
Class: Genetic Information Processing > Folding, sorting and degradation

Ubiquitin and ubiquitin-like proteins (Ubls) are signalling messengers that control many cellular functions, such as cell proliferation, apoptosis, and DNA repair. It is suggested that Ub-protein modification evolved from prokaryotic sulfurtransfer systems. Molybdenum cofactor (Moco) and thiamin are sulfur-containing cofactors whose biosynthesis includes a key sulfur transfer step that uses unique sulfur carrier proteins, MoaD and ThiS. Ubiquitin, MoaD, and ThiS are all structurally related proteins whose C-termini are activated through adenylation by homologous E1-like enzymes. s2T biosynthesis may share similar chemistry with Moco and thiamin synthesis. In Saccharomyces cerevisiae, Urm1 and Uba4 function as part of a ubl protein conjugation system, though they have sequence homology to bacterial sulfur-transfer enzymes and the ability to function in sulfur transfer.

Interactions and regulation (reference wiring, genes placed by orthology)
  Key: -> activation, -| inhibition, => induced expression, =| repressed expression, --- binding, -+- dissociation, ..> indirect effect, -/- lost interaction, ... state change.
  nifS/QA636_24005 [iscS] -> sseA/QA636_17335 [TST]/QA636_42035 [TST]
  nifS/QA636_24005 [iscS] -> QA636_12330 [tusA]
  moaD --- moeB/QA636_37770 [moeB]
  moaD -> QA636_37045 [MOCS2B]
  nifS/QA636_24005 [iscS] -> moeB/QA636_37770 [moeB]

Genes
  QA636_24005: cysteine desulfurase family protein [K04487; EC 2.8.1.7]
  nifS (QA636_36210): cysteine desulfurase NifS [K04487; EC 2.8.1.7]
  sseA (QA636_09770): 3-mercaptopyruvate sulfurtransferase [K01011; EC 2.8.1.1, 2.8.1.2]
  QA636_17335: sulfurtransferase [K01011; EC 2.8.1.1, 2.8.1.2]
  QA636_42035: sulfurtransferase [K01011; EC 2.8.1.1, 2.8.1.2]
  QA636_12330: sulfurtransferase TusA family protein [K04085; EC 2.8.1.-]
  mnmA (QA636_07250): tRNA 2-thiouridine(34) synthase MnmA [K00566; EC 2.8.1.13]
  QA636_37045: molybdenum cofactor biosynthesis protein MoaE [K03635; EC 2.8.1.12]
  moaA (QA636_26885): GTP 3',8-cyclase MoaA [K03639; EC 4.1.99.22]
  moaD (QA636_37040): molybdopterin converting factor subunit 1 [K03636]
  moeB (QA636_00310): molybdopterin-synthase adenylyltransferase MoeB [K21029; EC 2.7.7.80]
  QA636_37770: ThiF family adenylyltransferase [K21029; EC 2.7.7.80]
  moaC (QA636_21885): cyclic pyranopterin monophosphate synthase MoaC [K03637; EC 4.6.1.17]
  moaB (QA636_09680): molybdenum cofactor biosynthesis protein B [K03638; EC 2.7.7.75]
  thiS (QA636_12960): sulfur carrier protein ThiS [K03154]
